NAD Metabolism in Nitrospiraceae bacterium
Subsystem of Nitrospiraceae bacterium isolate NOB01 (Dengtongchu/Genome-metabolic-model), a genome-scale metabolic model of Nitrospiraceae bacterium. It holds 4 reactions and 4 genes.
The model file names no subsystems; reactions are grouped by the subsystem or pathway that their identifiers have in BiGG, VMH, KEGG or MetaCyc, so a group may be only a fragment of its pathway.

1. Deamino-NAD+ nucleotidohydrolase, EC 3.6.1.22, 3.6.1.9
   Deamino-NAD+ + H2O -> AMP + 2 H+ + Nicotinate D-ribonucleotide  (cytosol)
   Genes: MEX5213839_1 or MEX5215095_1

2. 5'-nucleotidase, EC 3.1.3.-, 3.1.3.5
   H2O + Nicotinate D-ribonucleotide -> Nicotinate D-ribonucleoside + Phosphate  (cytosol)
   Genes: MEX5212928_1

3. Nicotinate-mononucleotide adenylyltransferase, EC 6.3.5.1
   ATP + Deamino-NAD+ + L-Glutamine + H2O -> AMP + L-Glutamate + H+ + Nicotinamide adenine dinucleotide + Diphosphate  (cytosol)
   Genes: MEX5212589_1

4. Nicotinamide ribonucleotide phosphohydrolase, EC 3.1.3.-, 3.1.3.5
   H2O + NMN -> Phosphate + N Ribosylnicotinamide  (cytosol)
   Genes: MEX5212928_1

Genes: MEX5213839_1, MEX5215095_1, MEX5212589_1, MEX5212928_1